Organism: Confluentibacter flavum. Proteins placed by automatic annotation (unreviewed entries).

Other members. Genes: fahA (CSW08_12470, A0A2N3HHZ5), fahA (CSW08_08595, A0A2N3HK74)

Pathway: L-phenylalanine degradation (amino-acid degradation) in Confluentibacter flavum.
